Organism: Cardamine hirsuta
Source: MapMan bin assignment (PLAZA 5.0)

Subunit alpha (1):
CARHR277740

Subunit beta (1):
CARHR269800

MapMan bin: Protein modification > glycosylation > N-linked glycosylation > complex N-glycan maturation > class-II glucosidase II heterodimer
Identifier: 18.1.1.6.2
Parent bin: Protein modification > glycosylation > N-linked glycosylation > complex N-glycan maturation
Child terms with annotated genes: Protein modification > glycosylation > N-linked glycosylation > complex N-glycan maturation > class-II glucosidase II heterodimer > subunit alpha (1); Protein modification > glycosylation > N-linked glycosylation > complex N-glycan maturation > class-II glucosidase II heterodimer > subunit beta (1)
